Organism: Quercus lobata
Source: MapMan bin assignment (PLAZA 5.0)

A-class (13):
QL05p069069, RABA1I, LOC115995473, RAB11C, LOC115956105, LOC115955059, RABA3, RABA2D, LOC115985548, QL10p028361, QL05p068698, QL10p028241, LOC115960506

B-class (1):
- GB2 (GTP-binding 2)

C-class (5):
- LOC115951196 (ras-related protein RABC2a)
- LOC115958043 (ras-related protein RABC2a-like)
- LOC115958865 (ras-related protein RABC1-like)
- LOC115965577 (ras-related protein RABC1-like)
- QL04p079743

D-class (3):
ATFP8, LOC115960262, QL12p009522

E-class (5):
LOC115957452, LOC115987719, QL07p042287, QL07p046871, QL07p046945

F-class (5):
LOC115976952, QL05p062976, QL10p054892, QL05p023420, ARA6

G-class (6):
LOC115968841, LOC115992637, QL02p036438, QL02p036903, QL02p085142, QL06p031820

H-class (3):
LOC115970965, LOC115995067, QL04p026709

MapMan bin: Vesicle trafficking > post-Golgi trafficking > vesicle tethering > RAB-GTPase activities
Identifier: 22.3.4.1
Parent bin: Vesicle trafficking > post-Golgi trafficking > vesicle tethering
Child terms with annotated genes: Vesicle trafficking > post-Golgi trafficking > vesicle tethering > RAB-GTPase activities > A-class RAB GTPase (13); Vesicle trafficking > post-Golgi trafficking > vesicle tethering > RAB-GTPase activities > B-class RAB GTPase (1); Vesicle trafficking > post-Golgi trafficking > vesicle tethering > RAB-GTPase activities > C-class RAB GTPase (5); Vesicle trafficking > post-Golgi trafficking > vesicle tethering > RAB-GTPase activities > D-class RAB GTPase (3); Vesicle trafficking > post-Golgi trafficking > vesicle tethering > RAB-GTPase activities > E-class RAB GTPase (5); Vesicle trafficking > post-Golgi trafficking > vesicle tethering > RAB-GTPase activities > F-class RAB GTPase (5); Vesicle trafficking > post-Golgi trafficking > vesicle tethering > RAB-GTPase activities > G-class RAB GTPase (6); Vesicle trafficking > post-Golgi trafficking > vesicle tethering > RAB-GTPase activities > H-class RAB GTPase (3)
